Pathway: Vancomycin resistance - Flavobacterium cupriresistens
KEGG pathway fcg01502
Organism: Flavobacterium cupriresistens (Prokaryotes > Bacteria > Bacteroidota > Flavobacterium)
Derived from the reference map by orthology, which does not show that the pathway is active here.
Class: Human Diseases > Drug resistance: antimicrobial

Vancomycin (VCM) is a glycopeptide antibiotic agent that inhibits the synthesis of peptidolgycan in the production of bacterial cell walls. It is active in most Gram-positive bacteria and acts by binding to the D-Ala-D-Ala C-terminus of pentapeptide, thus blocking the addition of subunits to the peptidoglycan backbone. The resistance to VCM was first described among enterococci in the late 1980s in Europe. Subsequently, vancomycin-resistant enteococci (VRE) have been observed in many countries. The genes encoding resistance are carried on plasmids that can tranfer themselves from cell to cell and on tranponsons that can jump from plamids to the chromosome. Up to now, at least six resistance operon types are characterized, namely VanA, VanB, VanC, VanD, VanE and VanG. The VanA and VanB operons are detected on plasmids or in the chromosome, whereas the rest are found in the chromosome. In addition, Streptomyces, which is non-pathogenic, non-glycopeptide-producing actinomycete, also shows high-level resistance to VCM. In Streptomyces, novel genes (vanK and vanJ) are characterized with no counterparts found in the resistance clusters of pathogenic bacteria. The expression of vancomycin resistance pathway is induced by the VanS-VanR two component system, and D-Ala-D-Lac or D-Ala-D-Ser dipsipeptides are formed in place of D-Ala-D-Ala dipeptide. Thus, VCM cannot bind to pentadepsipeptide[D-Lac] or pentadepsipeptide[D-Ser]. The D-Ala-D-Lac variation shows high levels of resistance to VCM, especially in VanA type, wheras the D-Ala-D-Ser variation shows low levels of resistance. The modified pepidoglycan can interact with cross-linking enzymes (PBPs), thus cell wall is successfully formed.

Genes:
* LNP23_19335: M15 family metallopeptidase [K08641; EC 3.4.13.22]
* LNP23_13635: D-alanine--D-alanine ligase [K01921; EC 6.3.2.4]
* LNP23_06405: bifunctional UDP-N-acetylmuramoyl-tripeptide:D-alanyl-D-alanine ligase/alanine racemase [K01798; EC 5.1.1.1, 6.3.2.10]
* LNP23_07665: UDP-N-acetylmuramoyl-tripeptide--D-alanyl-D-alanine ligase [K01929; EC 6.3.2.10]
* mraY (LNP23_08895): (GenBank) phospho-N-acetylmuramoyl-pentapeptide-transferase [K01000; EC 2.7.8.13]
* murG (LNP23_08915): (GenBank) undecaprenyldiphospho-muramoylpentapeptide beta-N-acetylglucosaminyltransferase [K02563; EC 2.4.1.227]
